One subsystem of AGORA2 Acinetobacter calcoaceticus RUH2202, a genome-scale metabolic model of Acinetobacter calcoaceticus RUH2202, version 2.01: 5 reactions and 6 genes.

1. Dimethylallyltranstransferase, EC 2.5.1.1
   Dimethylallyl diphosphate + Isopentenyl diphosphate => Geranyl diphosphate + Diphosphate  (cytosol)
   Genes: unknown gene and HMPREF0012_RS16115 and unknown genes
   Rhea 22411; KEGG R01658; MetaNetX MNXR97512

2. Geranyltranstransferase, EC 2.5.1.10
   Geranyl diphosphate + Isopentenyl diphosphate => Farnesyl diphosphate + Diphosphate  (cytosol)
   Genes: (HMPREF0012_RS16115 and unknown genes or HMPREF0012_RS16115
   Rhea 19364; KEGG R02003; MetaNetX MNXR99634

3. Farnesyltranstransferase (Trans, Trans, Cis-Geranylgeranyl Diphosphate-Generating), EC 2.5.1.-
   Farnesyl diphosphate + Isopentenyl diphosphate => Diphosphate + trans,trans,cis-Geranylgeranyl diphosphate  (cytosol)
   Genes: HMPREF0012_RS06670
   MetaNetX MNXR99666

4. Squalene epoxidase (nad[c])
   H+ + NADH + O2 + squalene => (S)-2,3-epoxysqualene + H2O + NAD+  (cytosol)
   Genes: WP_003653747.1 or DY143_RS11315 [WP_003650584.1]
   MetaNetX MNXR4898

5. (S)-2,3-epoxysqualene synthase, EC 5.4.99.7
   lanosterol => (S)-2,3-epoxysqualene  (cytosol)
   Genes: HMPREF0012_RS06005 or WP_003651952.1
   MetaNetX MNXR3256

Subsystem: Cholesterol metabolism